Virion - Herpesvirus - Otolemur garnettii (small-eared galago)
KEGG pathway oga03266
Organism: Otolemur garnettii (small-eared galago) (Eukaryotes > Animals > Mammals > Primates)
Derived from the reference map by orthology, which does not show that the pathway is active here.
Class: Genetic Information Processing > Information processing in viruses

Genes
- IDE (100942657): insulin-degrading enzyme isoform X1 [K01408; EC 3.4.24.56]
- TNFRSF14 (100945905): tumor necrosis factor receptor superfamily member 14 isoform X1 [K05152]
- NECTIN1 (100953486): nectin-1 [K06081]
- ITGA5 (100951353): integrin alpha-5 isoform X1 [K06484]
- ITGB3 (100949430): integrin beta-3 [K06493]
- NECTIN2 (100961786): nectin-2 isoform X1 [K06531]
- IGF2R (100950928): cation-independent mannose-6-phosphate receptor isoform X1 [K06564]
- 100962813: paired immunoglobulin-like type 2 receptor [K15411]
